AGORA2 Rahnella aquatilis CIP 78 65 ATCC 33071: Reactions with no subsystem
Organism: Rahnella aquatilis CIP 78 65 ATCC 33071
25 reactions and 15 genes.

1. ATP synthase (four protons for one ATP), periplasmatic (ATPS4pp)
   ADP [cytosol] + 4 proton [periplasm] + hydrogenphosphate [cytosol] => ATP [cytosol] + Water [cytosol] + 3 proton [cytosol]

2. cytochrome oxidase bd (ubiquinol-8: 2 protons), periplasmatic (CYTBDpp)
   2 proton [cytosol] + 0.5 O2 [cytosol] + Ubiquinol-8 [cytosol] => Water [cytosol] + 2 proton [periplasm] + Ubiquinone-8 [cytosol]

3. formate dehydrogenase (quinone-8: 2 protons), periplasmatic (FDH2pp)
   Formate [cytosol] + 3 proton [cytosol] + Ubiquinone-8 [cytosol] => Carbon dioxide [cytosol] + 2 proton [periplasm] + Ubiquinol-8 [cytosol]

4. FMNH2-dependent monooxygenase (FDMO), EC 1.14.14.5
   Reduced FMN + Isethionic acid + O2 => FMN + glycolaldehyde + Water + proton + Sulfite  (cytosol)
   Genes: RAHAQ2_RS07705 or RAHAQ2_RS11330

5. FMNH2-dependent monooxygenase (methanesulfonate) (FDMO2), EC 1.14.14.34, 1.14.14.5, 1.14.14.
   Reduced FMN + methanesulfonate + O2 => formaldehyde + FMN + Water + proton + Sulfite  (cytosol)
   Genes: RAHAQ2_RS11330 or RAHAQ2_RS07705

6. FMNH2-dependent monooxygenase (ethanesulfonate) (FDMO3)
   ethanesulfonate + Reduced FMN + O2 => Acetaldehyde + FMN + Water + proton + Sulfite  (cytosol)
   Genes: RAHAQ2_RS11330 or RAHAQ2_RS07705

7. FMNH2-dependent monooxygenase (butanesulfonate) (FDMO4), EC 1.14.14.5
   butanesulfonate + Reduced FMN + O2 => Butanal + FMN + Water + proton + Sulfite  (cytosol)
   Genes: RAHAQ2_RS11330 or RAHAQ2_RS07705

8. FMN-dependent monooxygenase (hexanesulfonate) (FDMO5)
   Reduced FMN + hexanesulfonate + O2 => FMN + Water + proton + hexanal + Sulfite  (cytosol)
   Genes: RAHAQ2_RS07705 or RAHAQ2_RS11330

9. FMNH2-dependent monooxygenase (sulfoacetate) (FDMO6)
   Reduced FMN + O2 + sulfoacetate => FMN + glyoxylate + Water + proton + Sulfite  (cytosol)
   Genes: RAHAQ2_RS07705 or RAHAQ2_RS11330

10. frdo (FRDO), EC 1.18.1.2
   Reduced ferredoxin + Nicotinamide adenine dinucleotide phosphate => Oxidized ferredoxin + proton + Nicotinamide adenine dinucleotide phosphate - reduced  (cytosol)
   Genes: RAHAQ2_RS21375

11. hydrogenase (ubiquinone-8: 2 protons), periplasmatic (HYD1pp)
   Hydrogen [cytosol] + 2 proton [cytosol] + Ubiquinone-8 [cytosol] => 2 proton [periplasm] + Ubiquinol-8 [cytosol]

12. NADH dehydrogenase (ubiquinone-8 ) (NADH5), EC 1.6.5.3
   proton + Nicotinamide adenine dinucleotide - reduced + Ubiquinone-8 => Nicotinamide adenine dinucleotide + Ubiquinol-8  (cytosol)
   Genes: RAHAQ2_RS14305

13. NADH dehydrogenase (ubiquinone-8 & 3.5 protons), periplasmatic (NADH6pp)
   4.5 proton [cytosol] + Nicotinamide adenine dinucleotide - reduced [cytosol] + Ubiquinone-8 [cytosol] => 3.5 proton [periplasm] + Nicotinamide adenine dinucleotide [cytosol] + Ubiquinol-8 [cytosol]

14. Nitrate reductase (Ubiquinol-8), periplasmatic (NO3R1pp)
   2 proton [cytosol] + Nitrate [cytosol] + Ubiquinol-8 [cytosol] => Water [cytosol] + 2 proton [periplasm] + Nitrite [cytosol] + Ubiquinone-8 [cytosol]

15. nitrite Reductase (NADH) (NTRIR2x), EC 1.7.1.15
   5 proton + 3 Nicotinamide adenine dinucleotide - reduced + Nitrite => 2 Water + 3 Nicotinamide adenine dinucleotide + Ammonium  (cytosol)
   Genes: (RAHAQ2_RS01420 or RAHAQ2_RS10805) and RAHAQ2_RS10810 and RAHAQ2_RS01415

16. Nitrite reductase (NADP) (NTRIR2y), EC 1.7.1.4
   5 proton + 3 Nicotinamide adenine dinucleotide phosphate - reduced + Nitrite => 2 Water + 3 Nicotinamide adenine dinucleotide phosphate + Ammonium  (cytosol)
   Genes: (RAHAQ2_RS01420 or RAHAQ2_RS10805) or RAHAQ2_RS01415

17. cytochrome oxidase bd (menaquinol-8: 2 protons), periplasmatic (CYTBD2pp)
   2 proton [cytosol] + Menaquinol 8 [cytosol] + 0.5 O2 [cytosol] => Water [cytosol] + 2 proton [periplasm] + Menaquinone 8 [cytosol]

18. NADH dehydrogenase (menaquinone-8 & 0 protons) (NADH10), EC 1.6.5.3
   proton + Menaquinone 8 + Nicotinamide adenine dinucleotide - reduced => Menaquinol 8 + Nicotinamide adenine dinucleotide  (cytosol)
   Genes: RAHAQ2_RS14305

19. Dimethyl sulfoxide reductase (Menaquinol 8) (DMSOR1), EC 1.8.5.3
   Dimethyl sulfoxide + Menaquinol 8 => Dimethyl sulfide + Water + Menaquinone 8  (cytosol)
   Genes: (RAHAQ2_RS22755 or RAHAQ2_RS07325) and (RAHAQ2_RS22750 or RAHAQ2_RS07320) and (RAHAQ2_RS22745 or RAHAQ2_RS07315 or RAHAQ2_RS07310)

20. bio1
   0.0030965 10-Formyltetrahydrofolate + 0.0030965 2-Demethylmenaquinone 8 + 0.0030965 5-Methyltetrahydrofolate + 0.0030965 acyl carrier protein + 0.025011 Peptidoglycan polymer (n subunits) + 0.0030965 Adenosylcobalamin + 0.42793 L-alanine + 0.0030965 S-Adenosyl-L-methionine + 0.2467 L-arginine + 0.20083 L-asparagine + 0.20083 L-aspartate + 40.1102 ATP + 0.0030965 calcium(2+) + 0.0030965 Chloride + 0.010648 cardiolipin (tetraoctadecanoyl, n-C18:0) + 0.010648 cardiolipin (14-methyl-hexadecanoyl, anteiso-C17) + 0.010648 cardiolipin (15-methyl-hexadecanoyl, iso-C17) + 0.0030965 Coenzyme A + 0.0030965 Co2+ + 0.025011 core oligosaccharide lipid A + 0.084104 CTP + 0.0030965 Cu2+ + 0.076147 L-cysteine + 0.015348 dATP + 0.016693 dCTP + 0.016693 dGTP + DNA replication + 0.02504 dTDP-L-rhamnose + 0.015348 dTTP + 0.0030965 Flavin adenine dinucleotide oxidized + 0.0030965 Fe2+ + 0.0030965 Fe3+ + 0.21909 L-glutamine + 0.21909 L-glutamate + 0.50987 Glycine + 0.0030965 Reduced glutathione + 0.13541 GTP + 35.5403 Water + 0.079264 L-histidine + 0.2418 L-isoleucine + 0.0030965 potassium + 0.02504 KDO(2)-lipid IV(A) with laurate + 0.37539 L-leucine + 0.28544 L-lysine + 0.1278 L-methionine + 0.0030965 magnesium + 0.0030965 Mn2+ + 0.0030965 Menaquinone 8 + 0.0030965 Nicotinamide adenine dinucleotide + 0.0030965 Nicotinamide adenine dinucleotide phosphate + 0.010648 phosphatidylethanolamine (dioctadecanoyl, n-C18:0) + 0.010648 Phosphatidylethanolamine (14-methyl-hexadecanoyl, anteiso-C17) + 0.010648 Phosphatidylethanolamine (15-methyl-hexadecanoyl, iso-C17) + 0.010648 Phosphatidylglycerol (dioctadecanoyl, n-C18:0) + 0.010648 Phosphatidylglycerol (14-methyl-hexadecanoyl, anteiso-C17) + 0.010648 Phosphatidylglycerol (15-methyl-hexadecanoyl, iso-C17) + 0.15452 L-phenylalanine + 0.0030965 Protoheme + 0.18435 L-proline + Protein biosynthesis + 0.0030965 Putrescine + 0.0030965 Pyridoxal 5-phosphate + 0.0030965 Ubiquinone-8 + 0.0030965 Riboflavin + RNA transcription + 0.17946 L-serine + 0.0030965 Siroheme + 0.0030965 sulfate + 0.0030965 Spermidine + 0.0030965 5,6,7,8-Tetrahydrofolate + 0.0030965 Thiamine diphosphate + 0.21107 L-threonine + 0.047202 L-tryptophan + 0.12068 L-tyrosine + 0.025011 Undecaprenyl diphosphate + 0.090832 UTP + 0.35223 L-valine + 0.0030965 Zinc => 0.025011 Peptidoglycan polymer (n-1 subunits) + 40 ADP + 0.0030965 apoprotein + Produced biomass + 0.0030965 Cobinamide + 0.0030965 5,6-Dimethylbenzimidazole + 40 proton + 39.9969 hydrogenphosphate + 0.4846 Diphosphate  (cytosol)

21. Nitrate reductase (Menaquinol-8), periplasmatic (NO3R2pp)
   2 proton [cytosol] + Menaquinol 8 [cytosol] + Nitrate [cytosol] => Water [cytosol] + 2 proton [periplasm] + Menaquinone 8 [cytosol] + Nitrite [cytosol]

22. Trimethylamine N-oxide reductase (menaquinol 8) (TMAOR1), EC 1.6.6.9
   proton + Menaquinol 8 + Trimethylamine N-oxide => Water + Menaquinone 8 + trimethylamine  (cytosol)
   Genes: (RAHAQ2_RS07310 or RAHAQ2_RS07315 or RAHAQ2_RS22745) and (RAHAQ2_RS22750 or RAHAQ2_RS07320) and (RAHAQ2_RS22755 or RAHAQ2_RS07325)

23. Dimethyl sulfoxide reductase (Demethylmenaquinol 8) (DMSOR2), EC 1.8.5.3
   2-Demethylmenaquinol 8 + Dimethyl sulfoxide => 2-Demethylmenaquinone 8 + Dimethyl sulfide + Water  (cytosol)
   Genes: (RAHAQ2_RS22750 or RAHAQ2_RS07320) and (RAHAQ2_RS07325 or RAHAQ2_RS22755) and (RAHAQ2_RS22745 or RAHAQ2_RS07315 or RAHAQ2_RS07310)

24. NADH dehydrogenase (demethylmenaquinone-8 & 0 protons) (NADH9), EC 1.6.5.3
   2-Demethylmenaquinone 8 + proton + Nicotinamide adenine dinucleotide - reduced => 2-Demethylmenaquinol 8 + Nicotinamide adenine dinucleotide  (cytosol)
   Genes: RAHAQ2_RS14305

25. Trimethylamine N-oxide reductase (demethylmenaquinol 8) (TMAOR2), EC 1.6.6.9
   2-Demethylmenaquinol 8 + proton + Trimethylamine N-oxide => 2-Demethylmenaquinone 8 + Water + trimethylamine  (cytosol)
   Genes: (RAHAQ2_RS07310 or RAHAQ2_RS07315 or RAHAQ2_RS22745) and (RAHAQ2_RS07320 or RAHAQ2_RS22750) and (RAHAQ2_RS07325 or RAHAQ2_RS22755)